UDP-alpha-D-glucuronate biosynthesis in Paraburkholderia antibiotica

Class: Nucleotide-sugar biosynthesis. Proteins placed by automatic annotation (unreviewed entries).

Sub-pathway: UDP-alpha-D-glucuronate from UDP-alpha-D-glucose
Step 1 of 1: UDP-glucose 6-dehydrogenase (EC 1.1.1.22). Genes: HHL14_10415 (A0A7X9X4I3), HHL14_01245 (A0A7X9ZV98), HHL14_26285 (A0A7Y0A0Q5)
  UDP-alpha-D-glucose + 2 NAD(+) + H2O = UDP-alpha-D-glucuronate + 2 NADH + 3 H(+) [RHEA:23596]
